D-glycero-D-manno-heptose 7-phosphate biosynthesis in Thioploca ingrica

Class: Carbohydrate biosynthesis. Proteins placed by automatic annotation (unreviewed entries).

Sub-pathway: D-glycero-alpha-D-manno-heptose 7-phosphate and D-glycero-beta-D-manno-heptose 7-phosphate from sedoheptulose 7-phosphate
Step 1 of 1: D-sedoheptulose-7-phosphate isomerase (EC 5.3.1.28). Genes: gmhA (THII_1276, A0A090ACR9)
  2 D-sedoheptulose 7-phosphate = D-glycero-alpha-D-manno-heptose 7-phosphate + D-glycero-beta-D-manno-heptose 7-phosphate [RHEA:27489]
